One subsystem of KBase model GCF_000008665.1, a genome-scale metabolic model of Archaeoglobus fulgidus DSM 4304: 13 reactions and 5 genes.
The model file names no subsystems; reactions are grouped by the subsystem or pathway that their identifiers have in BiGG, VMH, KEGG or MetaCyc, so a group may be only a fragment of its pathway.

reaction | equation | compartment | EC | gene rule | PMID
L-Tyrosine:2-oxoglutarate aminotransferase | 2-Oxoglutarate + L-Tyrosine <=> L-Glutamate + p-hydroxyphenylpyruvate | cytosol | 2.6.1.1, 2.6.1.5, 2.6.1.57 | (AF_RS08165 and AF_RS10720) or AF_RS11925 or (hisC and hisC) | -
S-adenosyl-L-methionine:3-(all-trans-octaprenyl)benzene-1,2-diol 2-O-methyltransferase | S-Adenosyl-L-methionine + 2-Octaprenyl-6-hydroxyphenol => S-Adenosyl-homocysteine + H+ + 2-Octaprenyl-6-methoxyphenol | cytosol | 2.1.1.222 | - | -
chorismate pyruvate-lyase (4-hydroxybenzoate-forming) | Chorismate => Pyruvate + 4-Hydroxybenzoate | cytosol | 4.1.3.40 | - | -
all-trans-octaprenyl-diphosphate:4-hydroxybenzoate 3-octaprenyltransferase | 4-Hydroxybenzoate + Farnesylfarnesylgeraniol => PPi + H+ + 3-Octaprenyl-4-hydroxybenzoate | cytosol | 2.5.1.-, 2.5.1.39 | - | -
3-octaprenyl-4-hydroxybenzoate carboxy-lyase | H+ + 3-Octaprenyl-4-hydroxybenzoate => CO2 + 2-Octaprenylphenol | cytosol | 4.1.1.- | - | -
rxn03397_c0 | S-Adenosyl-L-methionine + 2-Octaprenyl-6-methoxy-1,4-benzoquinone => S-Adenosyl-homocysteine + H+ + 2-Octaprenyl-3-methyl-6-methoxy-1,4-benzoquinone | cytosol | 2.1.1.201 | - | -
2-Octaprenyl-3-methyl-6-methoxy-1,4-benzoquinone ,NADPH2:oxygen oxidoreductase | NADPH + O2 + H+ + 2-Octaprenyl-3-methyl-6-methoxy-1,4-benzoquinone => H2O + NADP + 2-Octaprenyl-3-methyl-5-hydroxy-6-methoxy-1,4-benzoquinone | cytosol | 1.14.13.- | - | -
3-demethylubiquinone-9 3-o-methyltransferase | S-Adenosyl-L-methionine + 2-Octaprenyl-3-methyl-5-hydroxy-6-methoxy-1,4-benzoquinone => S-Adenosyl-homocysteine + H+ + Ubiquinone-8 | cytosol | 2.1.1.64 | - | -
Chorismate hydroxymutase | Chorismate => Isochorismate | cytosol | 5.4.4.2, 5.4.99.6 | - | -
(1R,6R)-6-hydroxy-2-succinylcyclohexa-2,4-diene-1-carboxylate hydrolyase (2-succinylbenzoate-forming) | SHCHC => H2O + Succinylbenzoate | cytosol | 4.2.1.113 | - | -
O-Succinylbenzoate:CoA ligase (AMP-forming) | ATP + CoA + Succinylbenzoate => PPi + AMP + H+ + Succinylbenzoyl-CoA | cytosol | 6.2.1.26 | - | -
O-Succinylbenzoyl-CoA 1,4-dihydroxy-2-naphthoate-lyase | Succinylbenzoyl-CoA => CoA + 1-4-Dihydroxy-2-naphthoate | cytosol | 4.1.3.36 | AF_RS06035 | -
4-(2-carboxyphenyl)-4-oxobutanoyl-CoA dehydratase (cyclizing) | H+ + Succinylbenzoyl-CoA => H2O + 1,4-Dihydroxy-2-naphthoyl-CoA | cytosol | 4.1.3.36 | AF_RS06035 | -

Subsystem: Ubiquinone and other terpenoid-quinone biosynthesis